Organism: Echeneis naucrates. Proteins placed by automatic annotation (unreviewed entries).

Member: gluconokinase (EC 2.7.1.12). Genes: idnk (A0A665VGX9)
  D-gluconate + ATP = 6-phospho-D-gluconate + ADP + H(+) [RHEA:19433]

Pathway: D-gluconate degradation (carbohydrate acid metabolism) in Echeneis naucrates.
